poly(ribitol phosphate) wall teichoic acid biosynthesis I (B. subtilis) in Corynebacterium pseudopelargi
Subsystem of Corynebacterium-Pseudopelargi (paromita98/RECONSTRUCTION-OF-GENOME-SCALE-METABOLIC-MODEL), a genome-scale metabolic model of Corynebacterium pseudopelargi. It holds 4 reactions and 4 genes.

1. ATP phosphohydrolase (protein-secreting), EC 7.1.2.2, 3.6.3.14
   H2O + ATP -> Phosphate + H+ + ADP  (cytosol)
   Genes: (NZ_CP033898_1_1429421_1428003 and NZ_CP033898_1_1432111_1430486) or NZ_CP033898_1_1505048_1508482 or NZ_CP033898_1_430464_431228

2. UDP-N-acetyl-D-glucosamine 2-epimerase, EC 5.1.3.14
   H2O + UDP-N-acetylglucosamine -> UDP + N-Acetyl-D-mannosamine  (cytosol)

3. UDP-N-acetyl-D-glucosamine 2-epimerase, EC 5.1.3.14
   UDP-N-acetylglucosamine <-> UDP-N-acetyl-D-mannosamine  (cytosol)

4. N-acetyl-D-mannosamine N-acetylmannosaminohydrolase, EC 5.1.3.14
   H2O + UDP-N-acetyl-D-mannosamine -> UDP + N-Acetyl-D-mannosamine  (cytosol)